Pathway: Apoptosis - multiple species - Acropora millepora
KEGG pathway amil04215
Organism: Acropora millepora (Eukaryotes > Animals > other Eumetazoa > Cnidarians)
The steps and any description are KEGG's general ones. This genome's genes are matched to them by orthology.
Class: Cellular Processes > Cell growth and death

Apoptosis is an evolutionarily conserved process used by multicellular organisms to developmentally regulate cell number or to eliminate cells that are potentially detrimental to the organism. The major players are caspases, caspase inhibitors, members of the Bcl-2 family of pro- and anti-apoptotic proteins and adaptors of the Ced-4/APAF-1 type. Mammals, by comparison with Caenorhabditis and Drosophila, exhibit highly complex extrinsic and intrinsic pathways for apoptosis induction. However, recent analyses of whole genome sequences from cnidarians (e.g. Hydra) suggest that the caspase and Bcl-2 families were already highly complex in cnidarians and that Caenorhabditis and Drosophila lost many of the genes involved in apoptosis.

## Interactions and regulation (reference wiring, genes placed by orthology)
* 114959371 [BCL2]/114960953 [BCL2L1]/114952295 [BCL2L1] inhibits 114958535 [BAX] and 114957375 [BAK].
* 114963716 [HTRA2] inhibits 114959586 [BIRC2_3]/114958296 [BIRC5].
* 114959586 [BIRC2_3]/114958296 [BIRC5] inhibits 114973117 [CASP9]/114960022 [CASP9] and 114960829 [CASP3]/114957900 [CASP3].
* 114973117 [CASP9]/114960022 [CASP9] activates 114960829 [CASP3]/114957900 [CASP3].
* 114947394 [CYC] activates 114953128 [APAF1].
* 114953128 [APAF1] activates 114973117 [CASP9]/114960022 [CASP9].
* 114970322 [JNK] indirectly activates 114953128 [APAF1].
* 114960953 [BCL2L1]/114952295 [BCL2L1] inhibits 114957375 [BAK].

## Genes
* 114961919: caspase-1-like [K04398; EC 3.4.22.61]
* 114960829: caspase-3-like isoform X1 [K02187; EC 3.4.22.56]
* 114957900: caspase-3-like isoform X1 [K02187; EC 3.4.22.56]
* 114959371: apoptosis regulator Bcl-2-like [K02161]
* 114960953: apoptosis regulator R1-like [K04570]
* 114952295: apoptosis regulator R1-like [K04570]
* 114958535: apoptosis regulator BAX-like [K02159]
* 114957375: bcl-2 homologous antagonist/killer-like [K14021]
* 114947394: cytochrome c [K08738]
* 114953128: apoptotic protease-activating factor 1-like [K02084]
* 114973117: caspase-3-like [K04399; EC 3.4.22.62]
* 114960022: caspase-3-like [K04399; EC 3.4.22.62]
* 114963716: serine protease HTRA2, mitochondrial-like [K08669; EC 3.4.21.108]
* 114959586: baculoviral IAP repeat-containing protein 3-like [K16060]
* 114958296: baculoviral IAP repeat-containing protein 5-like [K08731]
* 114970322: stress-activated protein kinase JNK-like isoform X1 [K04440; EC 2.7.11.24]
* 114947875: bcl-2-related ovarian killer protein homolog B-like [K02561]
* 114949987: bcl-2-related ovarian killer protein-like [K02561]
* 114964792: bcl-2-related ovarian killer protein-like [K02561]
* 114973468: tumor necrosis factor receptor superfamily member 16-like [K02583]
* 114948850: tumor necrosis factor receptor superfamily member 16-like isoform X1 [K02583]
* 114975783: tumor necrosis factor receptor superfamily member 1A-like [K02583]
* 114963936: tumor necrosis factor receptor superfamily member 16-like isoform X1 [K02583]
* 114954968: uncharacterized protein LOC114954968 [K02583]
* 114967798: beclin-1-like [K08334]
* 114954916: LOW QUALITY PROTEIN: baculoviral IAP repeat-containing protein 6-like [K10586; EC 2.3.2.23]
* 114966074: caspase-3-like [K04489; EC 3.4.22.-]
